Purine synthesis in Paeniclostridium sordellii R29426
Subsystem of AGORA2 Paeniclostridium sordellii R29426, a genome-scale metabolic model of Paeniclostridium sordellii R29426, version 2.01. It holds 11 reactions and 9 genes.
Reactions are grouped by the subsystem they have in other AGORA2 strains.

1. adenylsuccinate lyase, EC 4.3.2.2
   N6-(1,2-Dicarboxyethyl)-AMP <=> AMP + Fumarate  (cytoplasm)
   Genes: Paeniclostridium_sordellii_R29426__.RAST.CDS.1503
   Rhea 16856; KEGG R01083; MetaNetX MNXR95493

2. adenylosuccinate lyase, EC 4.3.2.2
   (S)-2-[5-Amino-1-(5-phospho-D-ribosyl)imidazole-4-carboxamido]succinate <=> 5-Amino-1-(5-Phospho-D-ribosyl)imidazole-4-carboxamide + Fumarate  (cytoplasm)
   Genes: Paeniclostridium_sordellii_R29426__.RAST.CDS.1503
   MetaNetX MNXR95494

3. Phosphoribosylaminoimidazolecarboxamide Formyltransferase, EC 2.1.2.3
   10-Formyltetrahydrofolate + 5-Amino-1-(5-Phospho-D-ribosyl)imidazole-4-carboxamide <=> 5-Formamido-1-(5-phospho-D-ribosyl)imidazole-4-carboxamide + 5,6,7,8-Tetrahydrofolate  (cytoplasm)
   Genes: Paeniclostridium_sordellii_R29426__.RAST.CDS.3409 and Paeniclostridium_sordellii_R29426__.RAST.CDS.3409
   Rhea 22195; KEGG R04560; MetaNetX MNXR95639

4. IMP Cyclohydrolase, EC 2.1.2.3, 3.5.4.10
   Water + IMP <=> 5-Formamido-1-(5-phospho-D-ribosyl)imidazole-4-carboxamide  (cytoplasm)
   Genes: Paeniclostridium_sordellii_R29426__.RAST.CDS.3409 and Paeniclostridium_sordellii_R29426__.RAST.CDS.3409
   Rhea 18448; KEGG R01127; MetaNetX MNXR100783

5. Glutamine Phosphoribosyldiphosphate Amidotransferase, EC 2.4.2.14
   L-glutamine + Water + 5-Phospho-alpha-D-ribose 1-diphosphate => L-glutamate + Diphosphate + 5-Phospho-beta-D-ribosylamine  (cytoplasm)
   Genes: Paeniclostridium_sordellii_R29426__.RAST.CDS.3406
   Rhea 14908; KEGG R01072; MetaNetX MNXR100287

6. phosphoribosylglycinamide synthetase, EC 6.3.4.13
   ATP + Glycine + 5-Phospho-beta-D-ribosylamine => ADP + N1-(5-Phospho-D-ribosyl)glycinamide + proton + hydrogenphosphate  (cytoplasm)
   Genes: Paeniclostridium_sordellii_R29426__.RAST.CDS.3410
   MetaNetX MNXR69784

7. phosphoribosylglycinamide formyltransferase, irreversible, EC 2.1.2.2
   10-Formyltetrahydrofolate + N1-(5-Phospho-D-ribosyl)glycinamide => N2-Formyl-N1-(5-phospho-D-ribosyl)glycinamide + proton + 5,6,7,8-Tetrahydrofolate  (cytoplasm)
   Genes: Paeniclostridium_sordellii_R29426__.RAST.CDS.3408
   MetaNetX MNXR2551

8. Phosphoribosylformylglycinamidine Synthase, EC 6.3.5.3
   ATP + N2-Formyl-N1-(5-phospho-D-ribosyl)glycinamide + L-glutamine + Water => ADP + 2-(Formamido)-N1-(5-phospho-D-ribosyl)acetamidine + L-glutamate + proton + hydrogenphosphate  (cytoplasm)
   Genes: Paeniclostridium_sordellii_R29426__.RAST.CDS.3411 and unknown gene and Paeniclostridium_sordellii_R29426__.RAST.CDS.3411
   MetaNetX MNXR103165

9. phosphoribosylaminoimidazole synthase, EC 6.3.3.1
   ATP + 2-(Formamido)-N1-(5-phospho-D-ribosyl)acetamidine => ADP + 5-amino-1-(5-phospho-D-ribosyl)imidazole + 2 proton + hydrogenphosphate  (cytoplasm)
   Genes: Paeniclostridium_sordellii_R29426__.RAST.CDS.3407
   MetaNetX MNXR103157

10. Phosphoribosylaminoimidazole carboxylase, EC 4.1.1.21
   5-amino-1-(5-phospho-D-ribosyl)imidazole + ATP + Bicarbonate => 5-amino-1-(5-phospho-D-ribosyl)imidazole-4-carboxylate + ADP + proton + hydrogenphosphate  (cytoplasm)
   Genes: unknown gene and Paeniclostridium_sordellii_R29426__.RAST.CDS.3404
   MetaNetX MNXR79878

11. phosphoribosylaminoimidazolesuccinocarboxamide synthase, EC 6.3.2.6
   5-amino-1-(5-phospho-D-ribosyl)imidazole-4-carboxylate + L-aspartate + ATP => (S)-2-[5-Amino-1-(5-phospho-D-ribosyl)imidazole-4-carboxamido]succinate + ADP + proton + hydrogenphosphate  (cytoplasm)
   Genes: Paeniclostridium_sordellii_R29426__.RAST.CDS.3405
   MetaNetX MNXR103158

Genes: Paeniclostridium_sordellii_R29426__.RAST.CDS.1503, Paeniclostridium_sordellii_R29426__.RAST.CDS.3409, Paeniclostridium_sordellii_R29426__.RAST.CDS.3404, Paeniclostridium_sordellii_R29426__.RAST.CDS.3408, Paeniclostridium_sordellii_R29426__.RAST.CDS.3406, Paeniclostridium_sordellii_R29426__.RAST.CDS.3410, Paeniclostridium_sordellii_R29426__.RAST.CDS.3407, Paeniclostridium_sordellii_R29426__.RAST.CDS.3405, Paeniclostridium_sordellii_R29426__.RAST.CDS.3411